Organism: Rattus norvegicus (translated from human by orthology)
Evidence: text mining, prediction, high-throughput screens or automatic expansion of pathway diagrams; not curated as such by hand

Text-mined or predicted regulation:
- Transcription factors without a cited paper, each regulates transcription of [this gene product]: A0A8I5ZMQ8, E2f4, Egr1, Fos, Foxa1, Gata2, Hnf4a [PAZAR, DoRothEA confidence D]; Mbd2 [ReMap, DoRothEA confidence D]; Sox13 [JASPAR, ReMap, DoRothEA confidence C]; Tfap2a [RegNetwork, TRED, DoRothEA confidence D]; Zfp263 [ENCODE-proximal]

Target: Nid1
Identifier: F1LM84